Pyridoxal 5'-phosphate biosynthesis in Paenibacillus bovis

Class: Cofactor biosynthesis. Proteins placed by automatic annotation (unreviewed entries).

Member: pyridoxal 5'-phosphate synthase (glutamine hydrolyzing) (EC 4.3.3.6). Genes: pdxS (AR543_03225, A0A172ZCA6)
  aldehydo-D-ribose 5-phosphate + D-glyceraldehyde 3-phosphate + L-glutamine = pyridoxal 5'-phosphate + L-glutamate + phosphate + 3 H2O + H(+) [RHEA:31507]
Member: pyridoxal 5'-phosphate synthase (glutamine hydrolyzing) (EC 4.3.3.6); glutaminase (EC 3.5.1.2). Genes: pdxT (AR543_03230, A0A172ZBW8)
  aldehydo-D-ribose 5-phosphate + D-glyceraldehyde 3-phosphate + L-glutamine = pyridoxal 5'-phosphate + L-glutamate + phosphate + 3 H2O + H(+) [RHEA:31507]
  L-glutamine + H2O = L-glutamate + NH4(+) [RHEA:15889]
